KBase model GCF_001310255.1: Valine, leucine and isoleucine biosynthesis
Organism: Brevundimonas sp. DS20
8 reactions and 7 genes.
The model file names no subsystems; reactions are grouped by the subsystem or pathway that their identifiers have in BiGG, VMH, KEGG or MetaCyc, so a group may be only a fragment of its pathway.

1. acetyl-CoA:3-methyl-2-oxobutanoate C-acetyltransferase (thioester-hydrolysing, carboxymethyl-forming), EC 2.3.3.13, 4.1.3.12
   H2O + Acetyl-CoA + 3-Methyl-2-oxobutanoate => CoA + H+ + 2-Isopropylmalate  (cytosol)
   Genes: JL11_RS06380

2. 2-Isopropylmalate hydro-lyase, EC 4.2.1.33
   2-Isopropylmalate <=> H2O + 2-Isopropylmaleate  (cytosol)
   Genes: JL11_RS06390 or JL11_RS06385 or (JL11_RS06385 and JL11_RS06390)

3. 3-Isopropylmalate hydro-lyase, EC 4.2.1.33
   3-Isopropylmalate <=> H2O + 2-Isopropylmaleate  (cytosol)
   Genes: JL11_RS06390 or JL11_RS06385 or (JL11_RS06385 and JL11_RS06390)

4. (S)-2-Aceto-2-hydroxybutanoate:NADP+ oxidoreductase (isomerizing), EC 1.1.1.86, 5.4.99.3
   2-Aceto-2-hydroxybutanoate <=> (R)-3-Hydroxy-3-methyl-2-oxopentanoate  (cytosol)
   Genes: JL11_RS10560 and JL11_RS06365

5. (R)-2,3-Dihydroxy-3-methylpentanoate:NADP+ oxidoreductase (isomerizing), EC 1.1.1.86
   NADP + 2,3-Dihydroxy-3-methylvalerate <=> NADPH + H+ + (R)-3-Hydroxy-3-methyl-2-oxopentanoate  (cytosol)
   Genes: JL11_RS10560 and JL11_RS06365

6. 3-Isopropylmalate:NAD+ oxidoreductase, EC 1.1.1.85
   NAD + 3-Isopropylmalate <=> NADH + H+ + 2-isopropyl-3-oxosuccinate  (cytosol)
   Genes: JL11_RS06395

7. (R)-2,3-Dihydroxy-3-methylpentanoate hydro-lyase, EC 4.2.1.9
   2,3-Dihydroxy-3-methylvalerate => H2O + 3MOP  (cytosol)
   Genes: JL11_RS06360

8. (R)-2,3-Dihydroxy-3-methylbutanoate:NADP+ oxidoreductase (isomerizing), EC 1.1.1.86
   NADP + 2,3-Dihydroxy-isovalerate <=> NADPH + H+ + 2-Oxo-3-hydroxyisovalerate  (cytosol)
   Genes: JL11_RS10560 and JL11_RS06365